Type I diabetes mellitus - Myotis myotis (greater mouse-eared bat)
KEGG pathway mmyo04940
Organism: Myotis myotis (greater mouse-eared bat) (Eukaryotes > Animals > Mammals > Chiroptera)
Projected from a reference pathway through KEGG orthologs, so not all of it need apply to this organism.
Class: Human Diseases > Endocrine and metabolic disease

Interactions and regulation (reference wiring, genes placed by orthology)
CD80/CD86 activates CD28.
FASLG activates FAS.

Genes
CPE (118658780): carboxypeptidase E [K01294; EC 3.4.17.10]
118678479: granzyme B-like [K01353; EC 3.4.21.79]
118678489: granzyme H-like [K01353; EC 3.4.21.79]
118678492: mast cell protease 1A-like isoform X1 [K01353; EC 3.4.21.79]
118678504: granzyme B-like [K01353; EC 3.4.21.79]
GAD1 (118662227): glutamate decarboxylase 1 [K01580; EC 4.1.1.15]
GAD2 (118673688): glutamate decarboxylase 2 [K01580; EC 4.1.1.15]
118679652: tumor necrosis factor superfamily, member 2 [K03156]
118658939: 60 kDa heat shock protein, mitochondrial-like [K04077; EC 5.6.1.7]
HSPD1 (118661356): 60 kDa heat shock protein, mitochondrial isoform X1 [K04077; EC 5.6.1.7]
IL1A (118657543): interleukin-1 alpha isoform X1 [K04383]
FASLG (118673639): tumor necrosis factor ligand superfamily member 6 [K04389]
FAS (118669989): tumor necrosis factor receptor superfamily member 6 isoform X1 [K04390]
IL1B (118657544): interleukin-1 beta [K04519]
118659596: insulin [K04526]
118659608: insulin [K04526]
118659612: insulin [K04526]
IFNG (118651276): interferon gamma [K04687]
IL12A (118675787): interleukin-12 subunit alpha [K05406]
CD80 (118676556): T-lymphocyte activation antigen CD80 [K05412]
CD86 (118676515): T-lymphocyte activation antigen CD86 isoform X1 [K05413]
IL12B (118659025): interleukin-12 subunit beta [K05425]
IL2 (118658725): interleukin-2 [K05429]
CD28 (118662012): T-cell-specific surface glycoprotein CD28 [K06470]
118652788: saoe class I histocompatibility antigen, A alpha chain-like isoform X1 [K06751]
118655123: saoe class I histocompatibility antigen, A alpha chain-like isoform X1 [K06751]
118655161: class I histocompatibility antigen, Gogo-B*0102 alpha chain-like isoform X1 [K06751]
118655171: class I histocompatibility antigen, Gogo-C*0203 alpha chain-like [K06751]
118658369: BOLA class I histocompatibility antigen, alpha chain BL3-7-like isoform X1 [K06751]
118659954: patr class I histocompatibility antigen, A-126 alpha chain-like isoform X1 [K06751]
118659955: patr class I histocompatibility antigen, A-126 alpha chain-like isoform X1 [K06751]
118659956: patr class I histocompatibility antigen, A-2 alpha chain-like isoform X1 [K06751]
118659957: patr class I histocompatibility antigen, A-126 alpha chain-like [K06751]
118662409: patr class I histocompatibility antigen, A-126 alpha chain-like isoform X1 [K06751]
118679578: patr class I histocompatibility antigen, B-1 alpha chain-like isoform X1 [K06751]
118660487: DLA class II histocompatibility antigen, DR-1 beta chain-like [K06752]
118679500: H-2 class II histocompatibility antigen, E-S beta chain-like [K06752]
118679523: RLA class II histocompatibility antigen, DP alpha-1 chain-like [K06752]
118679525: HLA class II histocompatibility antigen, DP beta 1 chain [K06752]
118679591: LOW QUALITY PROTEIN: DLA class II histocompatibility antigen, DR-1 beta chain-like [K06752]
118679613: HLA class II histocompatibility antigen, DQ beta 1 chain-like [K06752]
118679614: HLA class II histocompatibility antigen, DQ alpha 2 chain-like isoform X1 [K06752]
118679619: HLA class II histocompatibility antigen, DR alpha chain [K06752]
118679624: SLA class II histocompatibility antigen, DQ haplotype D alpha chain-like isoform X1 [K06752]
118679625: boLa class II histocompatibility antigen, DQB*0101 beta chain-like [K06752]
118679626: SLA class II histocompatibility antigen, DQ haplotype D alpha chain-like isoform X1 [K06752]
118679627: SLA class II histocompatibility antigen, DQ haplotype D alpha chain-like [K06752]
118679628: boLa class II histocompatibility antigen, DQB*0101 beta chain-like isoform X1 [K06752]
118679633: HLA class II histocompatibility antigen, DM beta chain [K06752]
118679640: HLA class II histocompatibility antigen, DM alpha chain [K06752]
PTPRN (118661306): receptor-type tyrosine-protein phosphatase-like N isoform X1 [K07817; EC 3.1.3.48]
118679016: receptor-type tyrosine-protein phosphatase N2-like [K07817; EC 3.1.3.48]
PTPRN2 (118679447): receptor-type tyrosine-protein phosphatase N2 [K07817; EC 3.1.3.48]
PRF1 (118670107): perforin 1 [K07818]
ICA1 (118666179): islet cell auto antigen 1 [K19863]
